A KEGG organism pathway
Organism: Haloferax denitrificans MBLA0123
The steps and any description are KEGG's general ones. This genome's genes are matched to them by orthology.
Only part of this genome's gene assignments is listed here.

Reactions:
- Phenylpyruvate <=> L-Phenylalanine. L-Phenylalanine + 2-Oxoglutarate <=> Phenylpyruvate + L-Glutamate (R00694, EC 2.6.1.9). Catalysed by histidinol-phosphate aminotransferase: hisC (ACOZ39_05560).
- L-Phenylalanine => 2-Phenylacetamide. L-Phenylalanine + Oxygen <=> 2-Phenylacetamide + CO2 (R00698, EC 1.11.1.21). Catalysed by catalase-peroxidase: katG (ACOZ39_13520).

This pathway is Phenylalanine metabolism - Haloferax denitrificans MBLA0123.
KEGG pathway hdr00360
Class: Metabolism > Amino acid metabolism
